# Nucleotide metabolism > pyrimidines > catabolism > cytidine deaminase

Organism: Coffea canephora
Source: MapMan bin assignment (PLAZA 5.0)

Genes assigned to this bin (2):
- Cc06_g04870
- Cc06_g11280

Identifier: 6.2.4.2
Parent bin: Nucleotide metabolism > pyrimidines > catabolism
